Organism: Pannonibacter tanglangensis. Proteins placed by automatic annotation (unreviewed entries).

Sub-pathway: 2-dehydro-3-deoxy-D-gluconate from pectin
Step 4 of 5: 5-dehydro-4-deoxy-D-glucuronate isomerase (EC 5.3.1.17). Genes: kduI (GWI72_14390, A0A7X5F465)
  5-dehydro-4-deoxy-D-glucuronate = 3-deoxy-D-glycero-2,5-hexodiulosonate [RHEA:23896]

Pathway: pectin degradation (glycan metabolism) in Pannonibacter tanglangensis.
